Small cell lung cancer
Canis familiaris pathway, WikiPathways WP4658
This pathway was inferred from Homo sapiens pathway WP4658.gpml (WP4658_r142502) with a 97.0% conversion rate.
Classified as: lung cancer; signaling pathway; lung small cell carcinoma; cancer; cancer pathway; small cell lung carcinoma pathway

Small cell lung carcinoma (SCLC) is a highly malignant cancer of the lung.

Genes altered in small cell lung carcinoma:
1. TP53 is mutated in 70-90% of SCLCs. 
2. RB1 is inactivated in most SCLCs. 
3. PTEN is mutated in 2-10% of SCLCs. 
4. MYC amplifications and amplification of MYC family members is found in 30% of SCLCs. 
5. FHIT protein expression is lost due to loss of heterozygocity (LOH) on chromosome arm 3p found in more than 80% of SCLCs. 

This description was adapted from Wikipedia. 
Phosphorylation sites were added based on information from [PhosphoSitePlus (R)](https://www.phosphosite.org].

Steps of the pathway:
- Neuroendochrine endothelial cells leads to Primary small cell carcinoma
- Primary small cell carcinoma leads to Metastatic cell carcinoma
- (LAMA1, COL4A4, LAMA2, LAMA5, LAMB1, LAMC3, LAMB2, LAMA3, COL4A2, LAMA4, LAMB3, COL4A5, COL4A6, LAMC1, FN1, LAMC2, COL4A1, COL4A3, LAMB4) binds (ITGB1, ITGA6, ITGA2, ITGA2B, ITGA3, ITGAV)
- (ITGB1, ITGA6, ITGA2, ITGA2B, ITGA3, ITGAV) leads to PTK2
- PTK2 leads to PIK3R1:PIK3R3 (LOC100856339):PIK3R2:PIK3CA:PIK3CB:PIK3CD complex
- PIK3R1:PIK3R3 (LOC100856339):PIK3R2:PIK3CA:PIK3CB:PIK3CD complex leads to PIP3
- PIP3 leads to AKT2:AKT1:AKT3 complex
- AKT2:AKT1:AKT3 complex leads to IKBKG:IKBKB {P at Ser181}:CHUK complex
- FHIT leads to CASP8 (PMID 17328863)
- CASP8 leads to BID
- BID leads to CYCS [mitochondria]
- CYCS [mitochondria] leads to CYCS (catalysed by BAX [mitochondria]; dashed line)
- (Venetoclax, Oblimersen, Obatoclax) inhibits BCL2 {+}
- BCL2 {+} inhibits BAX [mitochondria]
- CYCS:APAF1 complex leads to CASP9
- CASP9 leads to CASP3
- CASP3 leads to Inhibition of apoptosis (dashed line)
- PTEN inhibits PIP3
- Rimiducid leads to CASP9
- NFKB1:RELA:NFKBIA:NFKBIB complex leads to (NFKBIA {P at Ser36, P at Ser32}, NFKBIB) + NFKB1:RELA complex (catalysed by IKBKG:IKBKB {P at Ser181}:CHUK complex)
- (NFKBIA {P at Ser36, P at Ser32}, NFKBIB) leads to [Ubiquitin-mediated proteolysis] (dashed line)
- Retinoic acid binds RXRA:RARB:RXRB:RXRG complex
- RXRA:RARB:RXRB:RXRG complex is converted to Interrupted control of cell growth, leading to tumor progression [nucleus] (dashed line)
- MYC {+}:MAX complex inhibits ZBTB17 [nucleus]
- MYC {+}:MAX complex -> CCND1 [nucleus] (transcription/translation)
- MYC {+}:MAX complex -> (CKS1B, SECISBP2 (CKS2)) (transcription/translation)
- ZBTB17 [nucleus] -> CDKN2B [nucleus] (transcription/translation)
- CDKN2B [nucleus] inhibits CDK6:CDK4:CCND1 complex
- CDK6:CDK4:CCND1 complex leads to RB1 {P at Ser249} [nucleus] (dashed line)
- RB1 {P at Ser249} [nucleus] -- NECAB3 (E2F1):E2F2:E2F3 complex
- NECAB3 (E2F1):E2F2:E2F3 complex leads to G1/S progression [nucleus] (dashed line)
- (CKS1B, SECISBP2 (CKS2)) leads to SKP1 (LOC111090648) [nucleus]
- SKP1 (LOC111090648) [nucleus] inhibits CDKN1C:CDKN1B complex
- CDKN1C:CDKN1B complex inhibits CDK2 [nucleus]
- NFKB1:RELA complex -> (BIRC2, BIRC3, BIRC7, BIRC8, BCL2L1, TRAF2, TRAF3, TRAF4, TRAF5, TRAF6, TRAF1) (transcription/translation)
- NFKB1:RELA complex -> (PTGS2, NOS2) (transcription/translation)
- NFKB1:RELA complex -> CCND1 [nucleus] (transcription/translation)
- (BIRC2, BIRC3, BIRC7, BIRC8, BCL2L1, TRAF2, TRAF3, TRAF4, TRAF5, TRAF6, TRAF1) leads to Resistance to apoptotic signals [nucleus] (dashed line)
- (PTGS2, NOS2) leads to Angiogenesis [nucleus] (dashed line)
- CCND1 [nucleus] leads to Proliferation [nucleus] (dashed line)
- DNA damage [nucleus] leads to TP53 [nucleus]
- TP53 [nucleus] -> (CDKN1A, BAX, DDB2, POLK, BAK1, GADD45G, GADD45A, GADD45B) (transcription/translation)
- (CDKN1A, BAX, DDB2, POLK, BAK1, GADD45G, GADD45A, GADD45B) leads to Uncontrolled proliferation Increased survival Genomic instability [nucleus] (dashed line)
- CCNE1:CCNE2:CDK2 complex leads to RB1 {P at Ser249} [nucleus]

Gene products (95): RXRA, CKS1B, MYC, CASP8, FHIT, BID, RARB, RXRB, RXRG, TP53, CDKN1A, BAX, DDB2, POLK, BAK1, GADD45G, GADD45A, GADD45B, BCL2, CYCS, APAF1, CASP3, CASP9, CCNE1, CCNE2, CDK2, CDK6, RB1, CDK4, CCND1, E2F1, E2F2, E2F3, LOC111090648, CDKN1C, CDKN1B, CKS2, MAX, CDKN2B, ZBTB17, LAMA1, COL4A4, LAMA2, LAMA5, LAMB1, LAMC3, LAMB2, LAMA3, COL4A2, LAMA4, LAMB3, COL4A5, COL4A6, LAMC1, FN1, LAMC2, COL4A1, COL4A3, LAMB4, ITGB1, ITGA6, ITGA2, ITGA2B, ITGA3, ITGAV, PIK3R1, PTK2, LOC100856339, PTEN, AKT2, PIK3R2, PIK3CA, AKT1, PIK3CB, AKT3, PIK3CD, IKBKG, IKBKB, CHUK, NFKB1, RELA, NFKBIA, NFKBIB, BIRC2, BIRC3, BIRC7, BCL2L1, TRAF2, TRAF3, TRAF4, TRAF5, TRAF6, TRAF1, PTGS2, NOS2

Small molecules: Rimiducid (Wikidata Q27279658), Venetoclax (CHEBI:133021), Retinoic acid (CHEBI:6067), PIP3 (HMDB0004249), Oblimersen (Wikidata Q7075165), Obatoclax (Wikidata Q7074645)

Linked pathways: Cell cycle; p53 signaling pathway; Ubiquitin-mediated proteolysis
Notes on components:
- CCNE1: CCNE1; cyclin E
- CCNE2: CCNE2; cyclin E
- CDK2: CDK2; cyclin-dependent kinase 2 [EC:2.7.1.-]
- CDK6: CDK6; cyclin-dependent kinase 6 [EC:2.7.1.-]
- CDK4: CDK4; cyclin-dependent kinase 4 [EC:2.7.1.-]
- CCND1: CCND3; cyclin D3
- NECAB3 (E2F1): E2F1; E2F transcription factor 1
- E2F2: E2F2; E2F transcription factor 2
- E2F3: E2F3; E2F transcription factor 3
- CDKN1C: CDKN1A; cyclin-dependent kinase inhibitor 1A (p21 Cip1)
- CDKN1B: CDKN1A; cyclin-dependent kinase inhibitor 1A (p21 Cip1)
- PTK2: PTK2; PTK2 protein tyrosine kinase 2 [EC:2.7.1.112
References:
- Hornbeck PV et al. (2015) PhosphoSitePlus, 2014: mutations, PTMs and recalibrations. Nucleic Acids Res. PMID 25514926
- Deng WG et al. (2007) Induction of apoptosis by tumor suppressor FHIT via death receptor signaling pathway in human lung cancer cells. Biochem Biophys Res Commun. PMID 17328863
- KEGG small cell lung cancer https://www.kegg.jp/dbget-bin/www_bget?pathway+map05222. KEGG Pathway map05222